erlotinib pharmacodynamics pathway
Heterocephalus glaber, Rat Genome Database Pathway Ontology annotations

The pathway of erlotinib-target interaction and of the biochemical or physiological responses to drug. Erlotinib is the second (after gefitinib) selective inhibitor of EGFR whose mutations within the tyrosine kinase domain have been associated with hyperactive epidermal growth factor signaling in non-small cell lung cancers. Genetic variations can cause differences in the response of the organism to the drug.

Identifier: PW:0000874
Parent terms: is a erlotinib drug pathway
Evidence codes: ISO sequence orthology

Genes annotated directly (1):
- Egfr (epidermal growth factor receptor): ISO from SMPDB
